Rasgef1a
Organism: Rattus norvegicus (translated from human by orthology)
Identifier: A0A8I6G621

Regulation collected from pathway and interaction resources:
- Plppr1 activates Rasgef1a [SIGNOR; PMID 27058420]